Organism: Zea mays
Source: MapMan bin assignment (MapMan store resource 537)

Genes assigned to this bin (4):
- LOC100191610 (uncharacterized LOC100191610)
- LOC100192496 (putative glycogen synthase kinase family protein)
- LOC100193185 (putative glycogen synthase kinase family protein)
- LOC100283610 (shaggy-related protein kinase eta)

MapMan bin: Phytohormone action > brassinosteroid > perception and signal transduction > protein kinase (BIN2)
Identifier: 11.3.2.3
Parent bin: Phytohormone action > brassinosteroid > perception and signal transduction
